# Cedecea neteri ND14a

Carbohydrate-active enzymes of this genome, by CAZy family (locus or protein name [GenBank protein]).
Taxonomy ID: 158822
Lineage: cellular organisms; Bacteria; Pseudomonadati; Pseudomonadota; Gammaproteobacteria; Enterobacterales; Enterobacteriaceae; Cedecea
Glycoside Hydrolases (GH) in 50 proteins; GlycosylTransferases (GT) in 40 proteins; Polysaccharide Lyases (PL) in 2 proteins; Carbohydrate Esterases (CE) in 5 proteins; Carbohydrate-Binding Modules (CBM) in 8 proteins

GH1
  LH86_19545 [AIR67195.1]
  LH86_01655 [AIR63818.1]
  LH86_08070 [AIR65042.1]
  LH86_07025 [AIR64840.1]
  LH86_11450 [AIR65674.1]
  LH86_14060 [AIR66172.1]
GH2
  LH86_15930 (LacZ) [AIR66527.1]
GH3
  LH86_11510 [AIR65685.1]
  LH86_13085 [AIR65988.1]
GH4
  LH86_04540 [AIR64373.1]
  LH86_12645 [AIR65905.1]
  LH86_13175 [AIR66005.1]
  LH86_14520 [AIR66261.1]
GH5
  LH86_14975 [AIR66347.1]
GH8
  LH86_04740 [AIR64413.1]
GH13
  LH86_18455 [AIR66991.1]
  LH86_02630 [AIR64010.1]
  LH86_04985 (MalS) [AIR64462.1]
GH18
  LH86_13595 [AIR66085.1]
GH20
  LH86_02610 [AIR64006.1]
GH23
  LH86_17630 (EmtA) [AIR66836.1]
  LH86_01965 (MltC) [AIR63880.1]
  LH86_08615 [AIR65141.1]
  LH86_11590 [AIR65701.1]
  LH86_21890 [AIR67647.1]
GH23+CBM50+CBM50
  LH86_09540 (MltD) [AIR65320.1]
GH24
  LH86_08240 [AIR65073.1]
  LH86_00150 [AIR63541.1]
GH31
  LH86_19705 [AIR67227.1]
GH32
  LH86_16045 [AIR66547.1]
  LH86_21385 [AIR67548.1]
GH36
  LH86_07385 [AIR64910.1]
GH37
  LH86_17610 (TreA) [AIR66832.1]
GH38
  LH86_18645 [AIR67026.1]
GH46
  LH86_15590 [AIR66462.1]
GH73
  LH86_04975 [AIR64460.1]
  LH86_12950 (FlgJ) [AIR65961.1]
GH77
  LH86_03825 (MalQ) [AIR64236.1]
GH102
  LH86_01265 (MltA) [AIR63745.1]
GH103
  LH86_00900 [AIR63677.1]
  LH86_17695 [AIR66849.1]
GH186
  LH86_12790 (MdoG) [AIR65931.1]
  LH86_14480 (MdoD) [AIR66253.1]
GHnc
  LH86_04525 [AIR64370.1]
  LH86_11585 [AIR65700.1]
  LH86_13040 [AIR65979.1]
GT2
  LH86_19340 [AIR67156.1]
  LH86_14685 [AIR66292.1]
  LH86_04750 (BcsA) [AIR64415.1]
  LH86_12795 [AIR65932.1]
  LH86_14570 [AIR66270.1]
  LH86_19190 [AIR67126.1]
  LH86_19320 [AIR67152.1]
  LH86_04130 [AIR64297.1]
  LH86_19195 [AIR67127.1]
  LH86_19205 [AIR67129.1]
GT4
  LH86_19265 [AIR67141.1]
  LH86_05520 [AIR64563.1]
  LH86_19330 [AIR67154.1]
  LH86_19295 [AIR67147.1]
GT5
  LH86_03865 (GlgA) [AIR64244.1]
GT9
  LH86_05515 [AIR64562.1]
  LH86_05535 [AIR64566.1]
  LH86_05540 [AIR64567.1]
  LH86_05545 [AIR64568.1]
  LH86_05550 [AIR64569.1]
GT19
  LH86_09390 (LpxB) [AIR65295.1]
GT20
  LH86_11530 [AIR65689.1]
GT26
  LH86_05990 [AIR64651.1]
GT28
  LH86_09000 (MurG) [AIR65218.1]
GT30
  LH86_05510 [AIR64561.1]
GT35
  LH86_03860 [AIR64243.1]
  LH86_03830 [AIR64237.1]
GT41
  LH86_18425 [AIR66985.1]
GT44
  LH86_17925 [AIR66894.1]
GT51
  LH86_03730 (MrcA) [AIR64218.1]
  LH86_02960 (MtgA) [AIR64073.1]
  LH86_09240 (MrcB) [AIR65265.1]
  LH86_21705 [AIR67610.1]
GT56
  LH86_05980 [AIR64649.1]
GT83
  LH86_14585 (ArnT) [AIR66273.1]
GT119
  LH86_10820 [AIR65562.1]
  LH86_08995 [AIR65217.1]
GT120
  LH86_05985 [AIR64650.1]
GTnc+GT2
  LH86_07465 [AIR64925.1]
PL7
  LH86_15675 [AIR66479.1]
PL38
  LH86_00720 [AIR63647.1]
CE4
  LH86_09590 [AIR65329.1]
CE4+GH153
  LH86_14680 (PgaB) [AIR66291.1]
CE8
  LH86_11300 [AIR65645.1]
CE9
  LH86_10970 (NagA) [AIR65584.1]
CE11
  LH86_09030 (LpxC) [AIR65224.1]
CBM34+GH13
  LH86_10130 [AIR65431.1]
CBM48+GH13
  LH86_03875 [AIR64246.1]
  LH86_03880 [AIR64247.1]
CBM50
  LH86_18050 [AIR66917.1]
  LH86_00960 (NlpD) [AIR63688.1]
  LH86_01570 [AIR63801.1]
  LH86_15705 [AIR66484.1]